Organism: Roseateles saccharophilus. Proteins placed by automatic annotation (unreviewed entries).

Sub-pathway: protein N(6)-(lipoyl)lysine from octanoyl-[acyl-carrier-protein]
Step 1 of 2: lipoyl(octanoyl) transferase (EC 2.3.1.181). Genes: lipB (EV671_105129, A0A4R3UCW1)
  octanoyl-[ACP] + L-lysyl-[protein] = N(6)-octanoyl-L-lysyl-[protein] + holo-[ACP] + H(+) [RHEA:17665]
Step 2 of 2: lipoyl synthase (EC 2.8.1.8). Genes: lipA (EV671_105130, A0A4R3UCM2)
  [[Fe-S] cluster scaffold protein carrying a second [4Fe-4S](2+) cluster] + N(6)-octanoyl-L-lysyl-[protein] + 2 oxidized [2Fe-2S]-[ferredoxin] + 2 S-adenosyl-L-methionine + 4 H(+) = [[Fe-S] cluster scaffold protein] + N(6)-[(R)-dihydrolipoyl]-L-lysyl-[protein] + 4 Fe(3+) + 2 hydrogen sulfide + 2 5'-deoxyadenosine + 2 L-methionine + 2 reduced [2Fe-2S]-[ferredoxin] [RHEA:16585]

Pathway: protein lipoylation via endogenous pathway (protein modification) in Roseateles saccharophilus.
